Pathway: Chloroalkane and chloroalkene degradation - Paenibacillus kyungheensis
KEGG pathway pka00625
Organism: Paenibacillus kyungheensis (Prokaryotes > Bacteria > Bacilli > Paenibacillus)
Genes are placed on KEGG's reference pathway by orthology. The organism may not use every step.
Only part of this genome's gene assignments is listed here.
Class: Metabolism > Xenobiotics biodegradation and metabolism

Reactions:
- Chloroacetaldehyde => Chloroacetic acid. Chloroacetaldehyde + NAD+ + H2O <=> Chloroacetic acid + NADH + H+ (R05286, EC 1.2.1.3). Catalysed by aldehyde dehydrogenase (NAD+): PQ456_01985, PQ456_09455, PQ456_11185.
- trans-3-Chloro-2-propene-1-ol => trans-3-Chloroallyl aldehyde. trans-3-Chloro-2-propene-1-ol + NAD+ <=> trans-3-Chloroallyl aldehyde + NADH + H+ (R05233, EC 1.1.1.1). Catalysed by S-(hydroxymethyl)glutathione dehydrogenase / alcohol dehydrogenase: PQ456_11855; acetaldehyde dehydrogenase / alcohol dehydrogenase: adhE (PQ456_14675).
- trans-3-Chloroallyl aldehyde => trans-3-Chloroacrylic acid. trans-3-Chloroallyl aldehyde + H2O <=> trans-3-Chloroacrylic acid + 2 H+ (R05237, EC 1.2.1.3). Catalysed by aldehyde dehydrogenase (NAD+): PQ456_01985, PQ456_09455, PQ456_11185.
- cis-3-Chloro-2-propene-1-ol => cis-3-Chloroallyl aldehyde. cis-3-Chloro-2-propene-1-ol + NAD+ <=> cis-3-Chloroallyl aldehyde + NADH + H+ (R05234, EC 1.1.1.1). Catalysed by S-(hydroxymethyl)glutathione dehydrogenase / alcohol dehydrogenase: PQ456_11855; acetaldehyde dehydrogenase / alcohol dehydrogenase: adhE.
- cis-3-Chloroallyl aldehyde => cis-3-Chloroacrylic acid. cis-3-Chloroallyl aldehyde + H2O <=> cis-3-Chloroacrylic acid + 2 H+ (R05238, EC 1.2.1.3). Catalysed by aldehyde dehydrogenase (NAD+): PQ456_01985, PQ456_09455, PQ456_11185.
